# O-Antigen repeat unit biosynthesis - Nanchangia anserum
KEGG pathway wik00542
Organism: Nanchangia anserum (Prokaryotes > Bacteria > Actinomycetota > Nanchangia)
The steps and any description are KEGG's general ones. This genome's genes are matched to them by orthology.
Class: Metabolism > Glycan biosynthesis and metabolism

O-antigen is a repetitive glycan polymer synthesized as the most variable part in the lipopolysaccharide (LPS) biosynthesis (map00541). Structural diversity of O-antigen repeat units results from genetic diversity as summarized here for completely sequenced Escherichia coli genomes, many of which are for pathogenic strains.

Genes
* H8R18_02580: undecaprenyl/decaprenyl-phosphate alpha-N-acetylglucosaminyl 1-phosphate transferase [K02851; EC 2.7.8.33, 2.7.8.35]
